Organism: Henriciella barbarensis. Proteins placed by automatic annotation (unreviewed entries).

Sub-pathway: L-homocysteine from S-adenosyl-L-homocysteine
Step 1 of 1: adenosylhomocysteinase (EC 3.13.2.1). Genes: ahcY (D1224_01735, A0A399R6S3)
  S-adenosyl-L-homocysteine + H2O = L-homocysteine + adenosine [RHEA:21708]

Pathway: L-homocysteine biosynthesis (amino-acid biosynthesis) in Henriciella barbarensis.
